Organism: Aquincola tertiaricarbonis RN12, genome GCF_023573145.1 (Betaproteobacteria); 15 of 15 orthologous groups of one pathway present.

- AccA, Acetyl-CoA carboxylase alpha subunit (COG0825; EC 6.4.1.2): MW290_RS19215 (WP_250199299.1, 323 aa)
  hydrogencarbonate + acetyl-CoA + ATP = malonyl-CoA + ADP + phosphate + H(+)
- AccB, Biotin carboxyl carrier protein (COG0511): MW290_RS27780 (WP_250197597.1, 155 aa)
- AccC, Biotin carboxylase (COG0439; EC 6.3.4.14): MW290_RS27785 (WP_250197598.1, 449 aa)
  N(6)-biotinyl-L-lysyl-[protein] + hydrogencarbonate + ATP = N(6)-carboxybiotinyl-L-lysyl-[protein] + ADP + phosphate + H(+)
- AccD, Acetyl-CoA carboxylase beta subunit (COG0777; EC 6.4.1.2): MW290_RS18535 (WP_250199177.1, 290 aa)
  hydrogencarbonate + acetyl-CoA + ATP = malonyl-CoA + ADP + phosphate + H(+)
- FabD, Malonyl CoA-acyl carrier protein transacylase (COG0331; EC 2.3.1.39): MW290_RS27225 (WP_250197490.1, 312 aa)
  holo-[ACP] + malonyl-CoA = malonyl-[ACP] + CoA
- FabH, 3-oxoacyl-[acyl-carrier-protein] synthase III (COG0332; EC 2.3.1.41;EC 2.3.1.180): MW290_RS27230 (WP_250197491.1, 329 aa)
  a fatty acyl-[ACP] + malonyl-[ACP] + H(+) = a 3-oxoacyl-[ACP] + holo-[ACP] + CO2; malonyl-[ACP] + acetyl-CoA + H(+) = 3-oxobutanoyl-[ACP] + CO2 + CoA
- FabG, 3-oxoacyl-[acyl-carrier-protein] reductase (COG1028; EC 1.1.1.100): MW290_RS00315 (WP_250195369.1, 266 aa), MW290_RS01430 (WP_250195582.1, 250 aa), MW290_RS02045 (WP_250195660.1, 224 aa), MW290_RS02100 (WP_250195669.1, 260 aa), MW290_RS02795 (WP_250195804.1, 253 aa), MW290_RS02890 (WP_250195818.1, 266 aa), MW290_RS02920 (WP_250195824.1, 237 aa), MW290_RS02980 (WP_250195836.1, 272 aa), MW290_RS03255 (WP_250195882.1, 256 aa), MW290_RS03335 (WP_259373454.1, 257 aa), MW290_RS04385 (WP_250196070.1, 248 aa), MW290_RS05550 (WP_250196267.1, 267 aa), MW290_RS06340 (WP_250196413.1, 243 aa), MW290_RS06565 (WP_250196454.1, 262 aa), MW290_RS06660 (WP_250196470.1, 250 aa), MW290_RS07335 (WP_250194026.1, 254 aa), MW290_RS07595 (WP_250194075.1, 262 aa), MW290_RS08190 (WP_250194188.1, 226 aa), MW290_RS08410 (WP_250194225.1, 325 aa), MW290_RS09015 (WP_250194338.1, 264 aa), MW290_RS13760 (WP_250195217.1, 242 aa), MW290_RS13975 (WP_250195259.1, 250 aa), MW290_RS14180 (WP_250195300.1, 257 aa), MW290_RS15110 (WP_250198548.1, 271 aa), MW290_RS15515 (WP_250198628.1, 247 aa), MW290_RS17010 (WP_250198895.1, 221 aa), MW290_RS18045 (WP_250199087.1, 243 aa), MW290_RS19600 (WP_250199366.1, 246 aa), MW290_RS19875 (WP_250199419.1, 263 aa), MW290_RS20210 (WP_250199477.1, 262 aa), MW290_RS20380 (WP_250199507.1, 262 aa), MW290_RS21250 (WP_250199664.1, 263 aa), MW290_RS21740 (WP_250199757.1, 676 aa), MW290_RS23110 (WP_250199996.1, 252 aa), MW290_RS23290 (WP_250196731.1, 253 aa), MW290_RS23505 (WP_250196771.1, 274 aa), MW290_RS23780 (WP_250196825.1, 249 aa), MW290_RS23910 (WP_250196849.1, 256 aa), MW290_RS24520 (WP_250196963.1, 254 aa), MW290_RS24830 (WP_250197024.1, 255 aa), MW290_RS27220 (WP_250197489.1, 246 aa), MW290_RS27745 (WP_250197590.1, 249 aa), MW290_RS29095 (WP_250197833.1, 274 aa), MW290_RS29115 (WP_250197837.1, 271 aa), MW290_RS30225 (WP_250198046.1, 257 aa)
  a (3R)-hydroxyacyl-[ACP] + NADP(+) = a 3-oxoacyl-[ACP] + NADPH + H(+)
- FabA, 3-hydroxymyristoyl/3-hydroxydecanoyl-[acyl carrier protein] dehydratase (COG0764; EC 4.2.1.59): MW290_RS24155 (WP_250196896.1, 148 aa)
  a (3R)-hydroxyacyl-[ACP] = a (2E)-enoyl-[ACP] + H2O
- FabI, Enoyl-[acyl-carrier-protein] reductase (COG0623; EC 1.3.1.9): MW290_RS01220 (WP_250195543.1, 258 aa), MW290_RS03955 (WP_250196583.1, 256 aa), MW290_RS13010 (WP_250195075.1, 265 aa)
  a 2,3-saturated acyl-[ACP] + NAD(+) = a (2E)-enoyl-[ACP] + NADH + H(+)
- FabB, 3-oxoacyl-[acyl-carrier-protein] synthase (COG0304; EC 2.3.1.41): MW290_RS27210 (WP_250197488.1, 414 aa)
  a fatty acyl-[ACP] + malonyl-[ACP] + H(+) = a 3-oxoacyl-[ACP] + holo-[ACP] + CO2
- PaaJ, Acetyl-CoA acetyltransferase (COG0183; EC 2.3.1.9): MW290_RS04390 (WP_250196071.1, 392 aa), MW290_RS12260 (WP_250194933.1, 394 aa), MW290_RS17005 (WP_250198894.1, 394 aa), MW290_RS19595 (WP_250199365.1, 392 aa), MW290_RS19860 (WP_250199416.1, 391 aa), MW290_RS29315 (WP_250197875.1, 399 aa), MW290_RS29705 (WP_250197945.1, 402 aa), MW290_RS31870 (WP_250198340.1, 396 aa)
  2 acetyl-CoA = acetoacetyl-CoA + CoA
- FadB, 3-hydroxyacyl-CoA dehydrogenase (COG1250; EC 1.1.1.35): MW290_RS00085 (WP_250196686.1, 322 aa), MW290_RS19855 (WP_250199415.1, 698 aa), MW290_RS20430 (WP_250199516.1, 504 aa), MW290_RS29320 (WP_250197876.1, 797 aa), MW290_RS31875 (WP_250198341.1, 712 aa)
  a (3S)-3-hydroxyacyl-CoA + NAD(+) = a 3-oxoacyl-CoA + NADH + H(+)
- CaiD, Enoyl-CoA hydratase/carnithine racemase (COG1024; EC 4.2.1.17;EC 4.2.1.149): MW290_RS02455 (WP_250195738.1, 258 aa), MW290_RS02880 (WP_250195816.1, 262 aa), MW290_RS03325 (WP_250195896.1, 270 aa), MW290_RS06085 (WP_250196367.1, 262 aa), MW290_RS06105 (WP_250196370.1, 266 aa), MW290_RS08060 (WP_250194164.1, 557 aa), MW290_RS11990 (WP_250194879.1, 212 aa), MW290_RS13965 (WP_250195257.1, 269 aa), MW290_RS19855 (WP_250199415.1, 698 aa), MW290_RS20370 (WP_250199505.1, 270 aa), MW290_RS24585 (WP_250196976.1, 271 aa), MW290_RS27475 (WP_250197539.1, 262 aa), MW290_RS29310 (WP_250197874.1, 253 aa), MW290_RS29320 (WP_250197876.1, 797 aa), MW290_RS29950 (WP_250197993.1, 260 aa), MW290_RS29955 (WP_250197994.1, 382 aa), MW290_RS31855 (WP_250198337.1, 268 aa), MW290_RS31875 (WP_250198341.1, 712 aa)
  (1) a 4-saturated-(3S)-3-hydroxyacyl-CoA = a (3E)-enoyl-CoA + H2O. (2) a (3S)-3-hydroxyacyl-CoA = a (2E)-enoyl-CoA + H2O; (R)-carnitinyl-CoA = crotonobetainyl-CoA + H2O
- CaiA, Acyl-CoA dehydrogenase (COG1960; EC 1.3.99.-): MW290_RS02900 (WP_250195820.1, 346 aa), MW290_RS02905 (WP_250195821.1, 393 aa), MW290_RS03260 (WP_250195883.1, 392 aa), MW290_RS06075 (WP_250196365.1, 390 aa), MW290_RS06685 (WP_250196475.1, 389 aa), MW290_RS09345 (WP_250194396.1, 391 aa), MW290_RS09540 (WP_250194434.1, 401 aa), MW290_RS13285 (WP_250195126.1, 396 aa), MW290_RS17015 (WP_250198896.1, 376 aa), MW290_RS18365 (WP_250199145.1, 416 aa), MW290_RS19865 (WP_250199417.1, 612 aa), MW290_RS20385 (WP_250199508.1, 576 aa), MW290_RS25235 (WP_250197094.1, 596 aa), MW290_RS26055 (WP_250197250.1, 393 aa), MW290_RS26060 (WP_250197251.1, 369 aa), MW290_RS29330 (WP_250197878.1, 596 aa), MW290_RS29945 (WP_250197992.1, 386 aa), MW290_RS30855 (WP_250198149.1, 387 aa), MW290_RS31860 (WP_250198338.1, 380 aa), MW290_RS31865 (WP_250198339.1, 402 aa), MW290_RS33145 (WP_310740081.1, 357 aa)
- AcpP, Acyl carrier protein (COG0236): MW290_RS14710 (WP_250198472.1, 83 aa), MW290_RS27215 (WP_046114670.1, 79 aa)

Pathway or system: Fatty acids biosynthesis.
